Organism: Populus trichocarpa
Source: PlantGSEA

Genes (7):
Potri.001G309500, Potri.008G055500, Potri.006G192700, Potri.016G045500, Potri.010G204300, Potri.019G010400, Potri.001G453600

Gene list: KEGG_ACTIN,_OTHER_EUKARYOTE
actin, other eukaryote
